# Chloroalkane and chloroalkene degradation - Georgenia sp. TF02-10
KEGG pathway gew00625
Organism: Georgenia sp. TF02-10 (Prokaryotes > Bacteria > Actinomycetota > Georgenia)
Projected from a reference pathway through KEGG orthologs, so not all of it need apply to this organism.
Only part of this genome's gene assignments is listed here.
Class: Metabolism > Xenobiotics biodegradation and metabolism

Reactions:
  trans-3-Chloro-2-propene-1-ol => trans-3-Chloroallyl aldehyde. trans-3-Chloro-2-propene-1-ol + NAD+ <=> trans-3-Chloroallyl aldehyde + NADH + H+ (R05233, EC 1.1.1.1). Catalysed by acetaldehyde dehydrogenase / alcohol dehydrogenase: adhE (MF406_13670).
  cis-3-Chloro-2-propene-1-ol => cis-3-Chloroallyl aldehyde. cis-3-Chloro-2-propene-1-ol + NAD+ <=> cis-3-Chloroallyl aldehyde + NADH + H+ (R05234, EC 1.1.1.1). Catalysed by acetaldehyde dehydrogenase / alcohol dehydrogenase: adhE.
